L-citrulline biosynthesis in Fistulifera solaris
Subsystem of phaeogem Fistulifera solaris, a genome-scale metabolic model of Fistulifera solaris. It holds 8 reactions and 18 genes.

reaction | equation | compartment | EC | gene rule | PMID
arginase | H2O + L-arginine ⇌ urea + L-ornithine | cytosol | - | (FisN_3Lh132 and FisN_3Hh132) or (FisN_18Hu239) or (FisN_1Hh406 and FisN_1Lh406) | -
ornithine carbamoyltransferase | L-ornithine + carbamoyl phosphate ⇌ H+ + L-citrulline + phosphate | cytosol | - | FisN_3Hh096 and FisN_3Lh096 | -
Ornithine--oxo-glutarate aminotransferase | L-ornithine + 2-oxoglutarate ⇌ L-glutamate + L-glutamate-5-semialdehyde | cytosol | - | (FisN_5Hu271 and FisN_UnNu107) or (FisN_5Hu271 and FisN_UnNu107 and FisN_13Lh057 and FisN_13Hh057) | -
delta-1-pyrroline-5-carboxylate synthetase | L-glutamate + ATP → γ-L-glutamyl 5-phosphate + ADP | cytosol | - | FisN_10Lh065 and FisN_10Hh065 | -
delta-1-pyrroline-5-carboxylate synthetase | γ-L-glutamyl 5-phosphate + NADPH + H+ → L-glutamate-5-semialdehyde + phosphate + NADP+ | cytosol | - | FisN_10Lh065 and FisN_10Hh065 | -
L-glutamate 5-semialdehyde dehydratase (spontaneous) | H+ + H2O + (S)-1-pyrroline-5-carboxylate ⇌ L-glutamate-5-semialdehyde | cytosol | - | - | -
glutaminase | L-glutamine + H2O → L-glutamate + ammonia + H+ | cytosol | - | (FisN_6Hh051 and FisN_6Lh051) or (FisN_12Hh252) | -
proline dehydrogenase | an electron-transfer quinone + L-proline → an electron-transfer quinol + H+ + (S)-1-pyrroline-5-carboxylate | cytosol | - | FisN_13Lh101 and FisN_13Hh101 | -

Genes: FisN_3Lh132, FisN_3Hh132, FisN_18Hu239, FisN_1Hh406, FisN_1Lh406, FisN_6Hh051, FisN_6Lh051, FisN_12Hh252, FisN_10Lh065, FisN_10Hh065, FisN_3Hh096, FisN_3Lh096, FisN_5Hu271, FisN_UnNu107, FisN_13Lh057, FisN_13Hh057, FisN_13Lh101, FisN_13Hh101